1206721.4 (emmamglass/ProbioticsAndWomensHealth): Fructose and mannose metabolism
Organism: Nocardia asiatica NBRC 100129
17 reactions and 26 genes.
The model file names no subsystems; reactions are grouped by the subsystem or pathway that their identifiers have in BiGG, VMH, KEGG or MetaCyc, so a group may be only a fragment of its pathway.
Gene identifiers with a prefix, such as noz:DMB37_18165, appear to be sequence matches in KEGG and can belong to other species.

reaction | equation | compartment | EC | gene rule | PMID
D-Fructose 1-phosphate D-glyceraldehyde-3-phosphate-lyase | D-fructose-1-phosphate <-> D-Glyceraldehyde + Glycerone-phosphate | cytosol | 4.1.2.13 | noz:DMB37_18165 or ncy:NOCYR_5230 or ntr:B0W44_17145 | -
L-Rhamnose ketol-isomerase | alpha-L-Rhamnose <-> L-Rhamnulose | cytosol | 5.3.1.14 | nfr:ERS450000_00785 | -
ATP:L-rhamnulose 1-phosphotransferase | ATP + L-Rhamnulose <-> L-Rhamnulose 1-phosphate + ADP + H+ | cytosol | 2.7.1.5 | nfr:ERS450000_00783 | -
D-Glucitol:NAD+ 2-oxidoreductase | Sorbitol + NAD <-> NADH + H+ + D-Fructose | cytosol | 1.1.1.124, 1.1.1.138, 1.1.1.14 | scya:EJ357_29835 | -
D-Mannitol:NAD+ 2-oxidoreductase | D-Mannitol + NAD <-> NADH + H+ + D-Fructose | cytosol | 1.1.1.11, 1.1.1.124, 1.1.1.138 | noz:DMB37_33960 or bid:Bind_3797 | -
beta-D-Fructan fructohydrolase | Levan + H2O <-> D-Fructose | cytosol | 3.2.1.80 | marf:CJ739_2575 | -
Mannose-1-Phosphate Guanylyltransferase | D-Mannose1-phosphate + GTP -> GDP-mannose + PPi | cytosol | 2.7.7.13 | nad:NCTC11293_05946 or ral:Rumal_0402 | -
GDP-D-mannose 4,6-dehydratase | GDP-mannose -> GDP-4-dehydro-D-rhamnose + H2O | cytosol | 4.2.1.47 | nah:F5544_22550 or nah:F5544_22540 | -
D-Mannose 6-phosphate 1,6-phosphomutase | D-Mannose1-phosphate <-> D-mannose-6-phosphate | cytosol | 5.4.2.8 | noz:DMB37_26470 or nfa:NFA_46250 | -
D-mannose-6-phosphate aldose-ketose-isomerase | D-mannose-6-phosphate <-> 6-O-phosphonato-beta-D-fructofuranose | cytosol | 5.3.1.8 | plab:C6361_13805 or noz:DMB37_13850 | -
Diphosphate:Beta-D-Fructose-6-Phosphate 1-Phosphotransferase | PPi + 6-O-phosphonato-beta-D-fructofuranose <-> Phosphate + H+ + 1,6-di-O-phosphonato-beta-D-fructofuranose | cytosol | 2.7.1.90 | noz:DMB37_10830 | -
Protein-N(pai)-phosphohistidine:sugar N(pai)-phosphotransferase | beta-D-Mannose + Protein N-pros-phosphohistidine <-> Protein histidine + D-mannose-6-phosphate | cytosol | 2.7.1.69 | nah:F5544_09620 | -
D-sorbitol-6-phosphate:NAD 2-oxidoreductase | D-mannitol-1-phosphate + NAD <-> NADH + H+ + D-fructose-6-phosphate | cytosol | 1.1.1.140 | alus:STSP2_02437 | -
L-fucose:NAD+ 1-oxidoreductase | L-Fucose + NAD <-> L-Fucono-1,5-lactone + NADH + H+ | cytosol | 1.1.1.122 | bri:FDF13_08190 | -
D-Allose-6-Phosphate Aldose-Ketose-Isomerase | D-Allose 6-phosphate <-> Allulose 6-phosphate | cytosol | 5.3.1.- | nfa:NFA_13270 or noz:DMB37_18795 or dca:Desca_2643 | -
L-Fucose Aldose-Ketose-Isomerase | L-Fucose <-> L-Fuculose | cytosol | 5.3.1.25, 5.3.1.3 | nah:F5544_20205 | -
D-Sorbitol:(acceptor) 1-oxidoreductase | FAD + Sorbitol <-> L-Sorbose + FADH2 | cytosol | 1.1.99.21 | hadh:FRZ61_26920 | -